One subsystem of Gut microbiome atlas model msp_1836, a genome-scale metabolic model of unclassified Muribaculaceae (metagenomic species pangenome msp_1836): 15 reactions.
The model file names no subsystems; reactions are grouped by the subsystem or pathway that their identifiers have in BiGG, VMH, KEGG or MetaCyc, so a group may be only a fragment of its pathway.

reaction | equation | compartment | EC | gene rule | PMID
5,6,7,8-Tetrahydrofolate:NAD+ oxidoreductase | NADH + H+ + Dihydrofolate -> NAD + Tetrahydrofolate | cytosol | 1.5.1.3 | - | -
dihydrofolate reductase | 2 NADP + Tetrahydrofolate -> 2 NADPH + 2 H+ + Folate | cytosol | 1.5.1.3 | - | -
5,6,7,8-Tetrahydrofolate:NAD+ oxidoreductase | 2 NAD + Tetrahydrofolate <-> 2 NADH + 2 H+ + Folate | cytosol | 1.5.1.3 | - | -
5,6,7,8-Tetrahydrofolate:NADP+ oxidoreductase | NADPH + H+ + Dihydrofolate -> NADP + Tetrahydrofolate | cytosol | 1.5.1.3 | - | -
5,10-methylenetetrahydrofolate:NADP+ oxidoreductase | NADP + 5-10-Methylenetetrahydrofolate <-> NADPH + 5-10-Methenyltetrahydrofolate | cytosol | 1.5.1.5 | - | -
5,10-Methenyltetrahydrofolate 5-hydrolase(decyclizing) | H2O + 5-10-Methenyltetrahydrofolate <-> H+ + 10-Formyltetrahydrofolate | cytosol | 3.5.4.9, 6.3.4.3 | - | -
10-Formyltetrahydrofolate:L-methionyl-tRNA N-formyltransferase | 10-Formyltetrahydrofolate + L-Methionyl-tRNA -> H+ + Tetrahydrofolate + N-Formylmethionyl-tRNA | cytosol | 2.1.2.9 | - | -
S-Aminomethyldihydrolipoylprotein:(6S)-tetrahydrofolate | H2O + 5-10-Methenyltetrahydrofolate <-> H+ + 5-Formyltetrahydrofolate | cytosol | 2.1.2.10 | - | -
5-Formyltetrahydrofolate cyclo-ligase (ADP-forming) | ATP + 5-Formyltetrahydrofolate -> ADP + Phosphate + 5-10-Methenyltetrahydrofolate | cytosol | 6.3.3.2 | - | -
rxn03005 | H2O + 5-10-Methenyltetrahydrofolate + GAR -> 2 H+ + Tetrahydrofolate + N-Formyl-GAR | cytosol | 2.1.2.2 | - | -
5-Formyltetrahydrofolate:L-glutamate N-formiminotransferase | L-Glutamate + 5-Formyltetrahydrofolate -> H+ + Tetrahydrofolate + N-Formyl-L-glutamate | cytosol | 2.1.2.5 | - | -
Dihydrofolate:NAD+ oxidoreductase | NAD + Dihydrofolate -> NADH + H+ + Folate | cytosol | 1.5.1.3 | - | -
Dihydrofolate:NADP+ oxidoreductase | NADP + Dihydrofolate -> NADPH + H+ + Folate | cytosol | 1.5.1.3 | - | -
5-Formiminotetrahydrofolate ammonia-lyase (cyclizing) | 2 H+ + 5-Formiminotetrahydrofolate -> NH3 + 5-10-Methenyltetrahydrofolate | cytosol | 4.3.1.4 | - | -
5-methyltetrahydrofolate:NAD+ oxidoreductase | NADH + H+ + 5-10-Methylenetetrahydrofolate -> NAD + 5-Methyltetrahydrofolate | cytosol | 1.5.1.20 | - | -

Subsystem: One carbon pool by folate